Pathway: Novobiocin biosynthesis - Serratia ficaria
KEGG pathway sfj00401
Organism: Serratia ficaria (Prokaryotes > Bacteria > Enterobacteria > Serratia)
Projected from a reference pathway through KEGG orthologs, so not all of it need apply to this organism.
Class: Metabolism > Biosynthesis of other secondary metabolites

## Reactions
* L-Tyrosine <=> 3-(4-Hydroxyphenyl)pyruvate. L-Tyrosine + 2-Oxoglutarate <=> 3-(4-Hydroxyphenyl)pyruvate + L-Glutamate (R00734, EC 2.6.1.1, 2.6.1.57, 2.6.1.9). Catalysed by aspartate aminotransferase: SAMEA4384070_2046; aspartate aminotransferase: aspC_2 (SAMEA4384070_1768); histidinol-phosphate aminotransferase: hisC_1 (SAMEA4384070_1656), hisC_2 (SAMEA4384070_2416); aromatic-amino-acid transaminase: tyrB (SAMEA4384070_4417).
* Prephenate => 3-(4-Hydroxyphenyl)pyruvate. Prephenate + NAD+ <=> 3-(4-Hydroxyphenyl)pyruvate + CO2 + NADH + H+ (R01728, EC 1.3.1.12). Catalysed by chorismate mutase / prephenate dehydrogenase: tyrA (SAMEA4384070_0903).
